Prephenate biosynthesis in Bacillus taeanensis

Class: Metabolic intermediate biosynthesis. Proteins placed by automatic annotation (unreviewed entries).

Sub-pathway: prephenate from chorismate
Step 1 of 1: chorismate mutase (EC 5.4.99.5). Genes: aroH (DS031_06825, A0A366XV68)
  chorismate = prephenate [RHEA:13897]
